Pathway: Degradation of flavonoids - Rhodococcus rhodochrous
KEGG pathway rrt00946
Organism: Rhodococcus rhodochrous (Prokaryotes > Bacteria > Actinomycetota > Rhodococcus)
Projected from a reference pathway through KEGG orthologs, so not all of it need apply to this organism.
Class: Metabolism > Biosynthesis of other secondary metabolites

Flavonoids are polyphenolic compounds with the C6-C3-C6 skeleton structure. Natural flavonoids, including their O-glycoside and C-glycoside forms, are synthesized as plant secondary metabolites and thus ubiquitously found in foods of plant origin. Because of the potential health benefits of dietary flavonoids, there has been much interest in characterizing the involvement of gut microbiome and identifying key metabolites and their interactions. For example, equol metabolized from soy products is known to have estrogenic activity.

[Reactions]
Daidzin => Daidzein. Daidzin + H2O <=> Daidzein + beta-D-Glucose (R13051, EC 3.2.1.21). Catalysed by beta-glucosidase: bglB (4535765_01476).
Genistin => Genistein. Genistin + H2O <=> Genistein + beta-D-Glucose (R13052, EC 3.2.1.21). Catalysed by beta-glucosidase: bglB.
Isoquercitrin => Quercetin. Isoquercitrin + H2O <=> Quercetin + beta-D-Glucose (R13065, EC 3.2.1.21). Catalysed by beta-glucosidase: bglB.
Naringenin 7-O-beta-D-glucoside => Naringenin. Naringenin 7-O-beta-D-glucoside + H2O <=> Naringenin + beta-D-Glucose (R13081, EC 3.2.1.21). Catalysed by beta-glucosidase: bglB.

[Compounds on the reference map, across all species]
Oxaloacetate; Quercetin; Naringenin; 4-Hydroxyphenylacetate; Phloretin; Dihydrokaempferol; 3,4-Dihydroxyphenylacetate; Apigenin; Luteolin; Taxifolin; Phloretate; Phloroglucinol; Isoquercitrin; Rutin; Eriodictyol; Kaempferol; Genistein; Naringenin 7-O-beta-D-glucoside; Genistin; Naringin; Daidzein; Daidzin; 3,4-Dihydroxyphenylpropanoate; Puerarin; 4-Hydroxycinnamoylmethane; Equol; Dihydrogenistein; Alphitonin; Maesopsin; (R)-Dihydrodaidzein; (S)-Dihydrodaidzein; (3S,4R)-Tetrahydrodaidzein; O-Desmethylangolensin; 6'-Hydroxy-O-desmethylangolensin; 3-Hydroxyphloretin; 5,7,8-Trihydroxy-2-(4-hydroxyphenyl)-2,3-dihydro-4H-chromen-4-one; (2E,4E)-2,4-Dihydroxy-4-[6-(4-hydroxyphenyl)-2,4-dioxodihydro-2H-pyran-3(4H)-ylidene]but-2-enoate; 5-(4-Hydroxyphenyl)-3-oxovalero-delta-lactone; 5-Hydroxy-5-(4-hydroxyphenyl)-3-oxopentanoate; 4-Hydroxy-4-(4-hydroxyphenyl)-butan-2-one

[Related pathways]
Citrate cycle (TCA cycle)
